Glycine, serine and threonine metabolism in Thermoproteus uzoniensis 768-20
Subsystem of KBase model GCF_000193375.1, a genome-scale metabolic model of Thermoproteus uzoniensis 768-20. It holds 16 reactions and 19 genes.
The model file names no subsystems; reactions are grouped by the subsystem or pathway that their identifiers have in BiGG, VMH, KEGG or MetaCyc, so a group may be only a fragment of its pathway.

reaction | equation | compartment | EC | gene rule | PMID
dihydrolipoylprotein:NAD+ oxidoreductase | NAD + Dihydrolipolprotein ⇌ NADH + H+ + Lipoylprotein | cytosol | 1.8.1.4 | TUZN_RS01265 | -
ATP:L-aspartate 4-phosphotransferase | ATP + L-Aspartate ⇌ ADP + 4-Phospho-L-aspartate | cytosol | 2.7.2.4 | TUZN_RS07055 | -
L-Aspartate-4-semialdehyde:NADP+ oxidoreductase (phosphorylating) | NADPH + H+ + 4-Phospho-L-aspartate → NADP + Phosphate + L-Aspartate4-semialdehyde | cytosol | 1.2.1.11 | asd | -
L-Homoserine:NAD+ oxidoreductase | NAD + L-Homoserine ⇌ NADH + H+ + L-Aspartate4-semialdehyde | cytosol | 1.1.1.3 | TUZN_RS07070 | -
L-Homoserine:NADP+ oxidoreductase | NADP + L-Homoserine ⇌ NADPH + H+ + L-Aspartate4-semialdehyde | cytosol | 1.1.1.3 | TUZN_RS07070 | -
ATP:(R)-glycerate 3-phosphotransferase | ATP + Glycerate ⇌ ADP + H+ + 3-Phosphoglycerate | cytosol | 2.7.1.31 | TUZN_RS01945 | -
3-Phospho-D-glycerate:NAD+ 2-oxidoreductase | NAD + 3-Phosphoglycerate ⇌ NADH + H+ + 3-Phosphonooxypyruvate | cytosol | 1.1.1.95 | TUZN_RS03255 and TUZN_RS06630 | -
3-Phosphoserine:2-oxoglutarate aminotransferase | L-Glutamate + 3-Phosphonooxypyruvate → 2-Oxoglutarate + phosphoserine | cytosol | 2.6.1.52 | - | -
O-phospho-L-serine phosphohydrolase | H2O + phosphoserine → Phosphate + L-Serine | cytosol | 3.1.3.3 | TUZN_RS10005 and TUZN_RS01515 | -
5,10-Methylenetetrahydrofolate:glycine hydroxymethyltransferase | H2O + Glycine + 5-10-Methylenetetrahydrofolate ⇌ L-Serine + Tetrahydrofolate | cytosol | 2.1.2.1 | glyA | -
L-Serine:pyruvate aminotransferase | Pyruvate + L-Serine ⇌ L-Alanine + Hydroxypyruvate | cytosol | 2.6.1.51 | TUZN_RS06635 and TUZN_RS05510 | -
L-serine hydro-lyase [adding 1-C-(indol-3-yl)glycerol 3-phosphate; L-tryptophan and glyceraldehyde-3-phosphate-forming] | L-Serine + Indoleglycerol phosphate → H2O + L-Tryptophan + Glyceraldehyde3-phosphate | cytosol | 4.2.1.20 | trpA and TUZN_RS10210 | -
ATP:L-homoserine O-phosphotransferase | ATP + L-Homoserine ⇌ ADP + H+ + O-Phospho-L-homoserine | cytosol | 2.7.1.39 | TUZN_RS03805 | -
O-phospho-L-homoserine phosphate-lyase (adding water;L-threonine-forming) | H2O + O-Phospho-L-homoserine → Phosphate + L-Threonine | cytosol | 4.2.3.1, 4.2.99.2 | thrC and TUZN_RS03960 and TUZN_RS06360 | -
L-threonine ammonia-lyase (2-oxobutanoate-forming) | L-Threonine → NH3 + 2-Oxobutyrate | cytosol | 4.3.1.19 | ilvA | -
L-threonine acetaldehyde-lyase (glycine-forming) | L-Threonine → Glycine + Acetaldehyde | cytosol | 4.1.2.5 | - | -

Genes: TUZN_RS01265, TUZN_RS07055, TUZN_RS01945, glyA, TUZN_RS07070, asd, ilvA, TUZN_RS06635, TUZN_RS05510, TUZN_RS03805, TUZN_RS10005, TUZN_RS01515, thrC, TUZN_RS03960, TUZN_RS06360, TUZN_RS03255, TUZN_RS06630, trpA, TUZN_RS10210